Betaine biosynthesis via choline pathway in Capra hircus

Class: Amine and polyamine biosynthesis. Proteins placed by automatic annotation (unreviewed entries).

Sub-pathway: betaine aldehyde from choline (cytochrome c reductase route)
Step 1 of 1: choline dehydrogenase (EC 1.1.99.1). Genes: CHDH (A0A452E2A6)
  choline + A = betaine aldehyde + AH2 [RHEA:17433]
